# Selenocompound metabolism - Salmonella sp. SSDFZ69
KEGG pathway salz00450
Organism: Salmonella sp. SSDFZ69 (Prokaryotes > Bacteria > Enterobacteria > Salmonella)
Projected from a reference pathway through KEGG orthologs, so not all of it need apply to this organism.
Class: Metabolism > Metabolism of other amino acids

[Reactions]
* L-Selenocysteine => L-Alanine + Hydrogen selenide. L-Selenocysteine + Reduced acceptor <=> Hydrogen selenide + L-Alanine + Acceptor (R03599, EC 4.4.1.16). Catalysed by cysteine desulfurase / selenocysteine lyase: sufS (EOS98_12605).
* Hydrogen selenide => Selenophosphoric acid. ATP + Hydrogen selenide + H2O <=> AMP + Selenophosphoric acid + Orthophosphate (R03595, EC 2.7.9.3). Catalysed by selenide, water dikinase: selD (EOS98_12985).
* L-Seryl-tRNA(Sec) + Selenophosphoric acid => L-Selenocysteinyl-tRNA(Sec). L-Seryl-tRNA(Sec) + Selenophosphoric acid <=> L-Selenocysteinyl-tRNA(Sec) + Orthophosphate (R08219, EC 2.9.1.1). Catalysed by L-seryl-tRNA(Ser) seleniumtransferase: EOS98_00835, EOS98_20005.
* Selenate => Adenylyl selenate. ATP + Selenate <=> Diphosphate + Adenylyl selenate (R04929, EC 2.7.7.4). Catalysed by sulfate adenylyltransferase subunit 1: cysN (EOS98_04825); sulfate adenylyltransferase subunit 2: EOS98_04820.
* L-Selenocysteine => L-Selenocystathionine. O-Phosphorylhomoserine + L-Selenocysteine <=> L-Selenocystathionine + Orthophosphate (R04944, EC 2.5.1.48). Catalysed by cystathionine gamma-synthase: EOS98_21810.
* L-Selenocystathionine => Selenohomocysteine. L-Selenocystathionine + H2O <=> Selenohomocysteine + Ammonia + Pyruvate (R04941, EC 4.4.1.13). Catalysed by cysteine-S-conjugate beta-lyase: EOS98_03515; cysteine-S-conjugate beta-lyase: EOS98_11630, EOS98_12135.
* Selenohomocysteine => L-Selenomethionine. Selenohomocysteine + 5-Methyltetrahydropteroyltri-L-glutamate <=> L-Selenomethionine + Tetrahydropteroyltri-L-glutamate (R09365, EC 2.1.1.13, 2.1.1.14). Catalysed by 5-methyltetrahydrofolate--homocysteine methyltransferase: EOS98_21390; 5-methyltetrahydropteroyltriglutamate--homocysteine methyltransferase: EOS98_22505.
* L-Selenomethionine => Selenomethionyl-tRNA(Met). ATP + L-Selenomethionine + tRNA(Met) <=> AMP + Diphosphate + Selenomethionyl-tRNA(Met) (R04773, EC 6.1.1.10). Catalysed by methionyl-tRNA synthetase: EOS98_08195.
* L-Selenocysteine => L-Selenocystathionine. O-Succinyl-L-homoserine + L-Selenocysteine <=> L-Selenocystathionine + Succinate (R04946, EC 2.5.1.48). Catalysed by cystathionine gamma-synthase: EOS98_21810.
* Selenate => Selenite. Selenite + H2O + Ferricytochrome c <=> Selenate + Ferrocytochrome c (R07229, EC 1.97.1.9). Catalysed by Tat-targeted selenate reductase subunit YnfE: EOS98_11945; Tat-targeted selenate reductase subunit YnfF: EOS98_11950.
* Selenite => Hydrogen selenide. Hydrogen selenide + 3 NADP+ + 3 H2O <=> Selenite + 3 NADPH + 5 H+ (R03596, EC 1.8.1.9). Catalysed by thioredoxin reductase (NADPH): EOS98_14575.
* Methylselenic acid => Methaneselenol. 2 NADPH + 2 H+ + Methylselenic acid <=> 2 NADP+ + 2 H2O + Methaneselenol (R09372, EC 1.8.1.9). Catalysed by thioredoxin reductase (NADPH): EOS98_14575.
